CTP biosynthesis via de novo pathway in Hymenobacter nivis

Class: Pyrimidine metabolism. Proteins placed by automatic annotation (unreviewed entries).

Sub-pathway: UDP from UMP (UMPK route)
Step 1 of 1: UMP kinase (EC 2.7.4.22). Genes: pyrH (DDQ68_12945, A0A2Z3GHX2), pyrH (EAH73_04745, A0A502H160)
  UMP + ATP = UDP + ADP [RHEA:24400]

Sub-pathway: CTP from UDP
Step 2 of 2: CTP synthase (glutamine hydrolyzing) (EC 6.3.4.2). Genes: pyrG (DDQ68_10300, A0A2Z3GHG1), pyrG (EAH73_07325, A0A502H2G4)
  UTP + L-glutamine + ATP + H2O = CTP + L-glutamate + ADP + phosphate + 2 H(+) [RHEA:26426]
  UTP + NH4(+) + ATP = CTP + ADP + phosphate + 2 H(+) [RHEA:16597]
  L-glutamine + H2O = L-glutamate + NH4(+) [RHEA:15889]
